# Manes.01G092100 targets

Organism: Manihot esculenta
Source: PlantRegMap
Method: promoter motif matches that lie in conserved elements or pass the FunTFBS conservation filter

Targets with a functional binding site (FunTFBS) (5):
Manes.04G042100, Manes.04G099600, Manes.07G053500, Manes.18G006200, Manes.S063100

Targets with a motif in a conserved element (46):
Manes.01G218900, Manes.15G163500, Manes.S073100, Manes.03G021400, Manes.15G025700, Manes.14G062200, Manes.14G036800, Manes.03G179500, Manes.06G157200, Manes.13G097000, Manes.03G120900, Manes.14G066700, Manes.10G029400, Manes.03G195300, Manes.05G066500, Manes.05G108900, Manes.02G155500, Manes.01G239000, Manes.06G070700, Manes.S035500, Manes.05G119300, Manes.13G082300, Manes.01G147500, Manes.18G103000, Manes.07G095300,
Manes.12G112700, Manes.03G083300, Manes.15G070600, Manes.11G019700, Manes.15G126700, Manes.14G056000, Manes.05G186700, Manes.02G129800, Manes.15G011400, Manes.12G141200, Manes.12G108100, Manes.15G154700, Manes.06G089800, Manes.01G035000, Manes.03G130900, Manes.12G055300, Manes.08G147000, Manes.02G039900, Manes.17G108600, Manes.15G182700, Manes.15G171200
